2315334.3 (emmamglass/ProbioticsAndWomensHealth): Valine, leucine and isoleucine degradation
Organism: Helicobacter burdigaliensis
7 reactions and 2 genes.
The model file names no subsystems; reactions are grouped by the subsystem or pathway that their identifiers have in BiGG, VMH, KEGG or MetaCyc, so a group may be only a fragment of its pathway.
The model names genes by KEGG entries, such as had:CDV25_09770. These are probably homologs, not this organism's own genes.

reaction | equation | compartment | EC | gene rule | PMID
Valine Transaminase | L-Valine + 2-Oxoglutarate <=> L-Glutamate + 3-Methyl-2-oxobutanoate | cytosol | 2.6.1.42, 2.6.1.6 | had:CDV25_09770 | -
Isoleucine Transaminase | L-Isoleucine + 2-Oxoglutarate <=> L-Glutamate + 3MOP | cytosol | 2.6.1.42 | had:CDV25_09770 | -
BRANCHED-CHAINAMINOTRANSFERLEU-RXN | L-Leucine + 2-Oxoglutarate <=> L-Glutamate + 4MOP | cytosol | 2.6.1.42, 2.6.1.6, 2.6.1.67 | had:CDV25_09770 | -
3-methyl-2-oxobutanoate dehydrogenase, 4-Methyl-2-oxopentanoate transforming | 4MOP + TPP + H+ <=> 3-Methyl-1-hydroxybutyl-TPP + CO2 | cytosol | 1.2.4.4 | nba:CUN60_05185 | -
3-methyl-2-oxobutanoate dehydrogenase, 3-Methyl-2-oxopentanoate transforming | TPP + H+ + 3MOP <=> 2-Methyl-1-hydroxybutyl-TPP + CO2 | cytosol | 1.2.4.4 | nba:CUN60_05185 | -
3-methyl-2-oxobutanoate dehydrogenase | TPP + H+ + 3-Methyl-2-oxobutanoate <=> CO2 + 2-Methyl-1-hydroxypropyl-TPP | cytosol | 1.2.4.4 | nba:CUN60_05185 | -
3-methyl-2-oxobutanoate dehydrogenase, 2-Methyl-1-hydroxypropyl-ThPP transforming | 2-Methyl-1-hydroxypropyl-TPP + Lipoamide <=> TPP + S-(2-Methylpropionyl)-dihydrolipoamide | cytosol | 1.2.4.4 | nba:CUN60_05185 | -